# Aminobenzoate degradation - Aerococcus urinaeequi
KEGG pathway aui00627
Organism: Aerococcus urinaeequi (Prokaryotes > Bacteria > Bacilli > Aerococcus)
Derived from the reference map by orthology, which does not show that the pathway is active here.
Class: Metabolism > Xenobiotics biodegradation and metabolism

Reactions:
Benzoyl phosphate => Benzoate. Benzoyl phosphate + H2O <=> Benzoate + Orthophosphate (R01421, EC 3.6.1.7). Catalysed by acylphosphatase: APT62_06545.
Benzamide => Benzoate. Benzamide + H2O <=> Benzoate + Ammonia (R05590, EC 3.5.1.4). Catalysed by amidase: APT62_01075.
